Medicarpin biosynthesis

Organism: Capsella rubella
Source: Plant Reactome R-CRU-1119453; GO: flavonoid phytoalexin biosynthetic process (GO:0009716)

Inferred computationally, by protein orthology, from the curated rice pathway; names of forms and residue numbers follow that pathway's proteins.

Part of: Secondary metabolism

Steps:

Reaction 1: 2-hydroxyformononetin+NADPH->(-)-vestitone+NADP+
2-hydroxyformononetin + NADPH + H+ => (-)-vestitone + NADP+
Takes place in: cytosol
Catalyst: Homologues of isoflavone reductase homolog IRL (LOC_OS01G01650.1), 2'-hydroxyisoflavone reductase activity (EC 1.3.1.45)
Where:
  Homologues of isoflavone reductase homolog IRL (LOC_OS01G01650.1) = any of Carubv10009778m, Carubv10009780m, Carubv10006801m

Participating genes (3): Carubv10006801m, Carubv10009778m, Carubv10009780m